Amino sugar and nucleotide sugar metabolism - Larimichthys crocea (large yellow croaker)
KEGG pathway lco00520
Organism: Larimichthys crocea (large yellow croaker) (Eukaryotes > Animals > Fishes > other Teleostei)
Projected from a reference pathway through KEGG orthologs, so not all of it need apply to this organism.
Class: Metabolism > Glycan biosynthesis and metabolism

## UDP-Glc biosynthesis, Glc => UDP-Glc (module M00549, complete in this genome)
Step 1: alpha-D-Glucose => alpha-D-Glucose 6-phosphate. ATP + alpha-D-Glucose <=> ADP + alpha-D-Glucose 6-phosphate (R01786, EC 2.7.1.1, 2.7.1.2). Catalysed by hexokinase: 104920178, hkdc1 (104920179), hk2 (104924976), 104932780, hk3 (109139468); glucokinase: gck (104922970).
Step 2: alpha-D-Glucose 6-phosphate <=> D-Glucose 1-phosphate. D-Glucose 1-phosphate <=> alpha-D-Glucose 6-phosphate (R00959, EC 5.4.2.2). Catalysed by phosphoglucomutase: pgm1 (104919023), 104927428; phosphoglucomutase / phosphopentomutase: pgm2 (104927674).
Step 3: D-Glucose 1-phosphate <=> UDP-glucose. UTP + D-Glucose 1-phosphate <=> Diphosphate + UDP-glucose (R00289, EC 2.7.7.9). Catalysed by UTP--glucose-1-phosphate uridylyltransferase: 104918527, ugp2b (104931837).

## UDP-GlcNAc biosynthesis, GlcNAc => UDP-GlcNAc (module M01003, complete in this genome)
Step 1: N-Acetyl-D-glucosamine => N-Acetyl-D-glucosamine 6-phosphate. ATP + N-Acetyl-D-glucosamine <=> ADP + N-Acetyl-D-glucosamine 6-phosphate (R01201, EC 2.7.1.59). Catalysed by N-acetylglucosamine kinase: nagk (104918188).
Step 2: N-Acetyl-D-glucosamine 6-phosphate <=> N-Acetyl-alpha-D-glucosamine 1-phosphate (R08193, EC 5.4.2.3). Catalysed by phosphoacetylglucosamine mutase: pgm3 (104925631).
Step 3: N-Acetyl-alpha-D-glucosamine 1-phosphate => UDP-N-acetyl-alpha-D-glucosamine. UTP + N-Acetyl-alpha-D-glucosamine 1-phosphate <=> Diphosphate + UDP-N-acetyl-alpha-D-glucosamine (R00416, EC 2.7.7.23). Catalysed by UDP-N-acetylglucosamine/UDP-N-acetylgalactosamine diphosphorylase: uap1 (104930789), uap1l1 (104936036).

## GDP-Man biosynthesis, Man => GDP-Man (module M01015, complete in this genome)
Step 1: D-Mannose => D-Mannose 6-phosphate. ATP + D-Mannose <=> ADP + D-Mannose 6-phosphate (R01326, EC 2.7.1.1). Catalysed by hexokinase: 104920178, hkdc1, hk2, 104932780, hk3.
Step 2: D-Mannose 6-phosphate <=> D-Mannose 1-phosphate (R01818, EC 5.4.2.8). Catalysed by phosphomannomutase: pmm2 (104917797), pmm1 (104932053).
Step 3: D-Mannose 1-phosphate <=> GDP-mannose. GTP + D-Mannose 1-phosphate <=> Diphosphate + GDP-mannose (R00885, EC 2.7.7.13). Catalysed by mannose-1-phosphate guanylyltransferase: gmppb (104940322), gmppaa (109140846).

## UDP-Gal biosynthesis, Gal => UDP-Gal (module M00554, complete in this genome)
Step 1: alpha-D-Galactose => alpha-D-Galactose 1-phosphate. ATP + alpha-D-Galactose <=> ADP + alpha-D-Galactose 1-phosphate (R01092, EC 2.7.1.6). Catalysed by galactokinase: galk1 (104929289).
Step 2: alpha-D-Galactose 1-phosphate <=> UDP-alpha-D-galactose. UDP-glucose + alpha-D-Galactose 1-phosphate <=> D-Glucose 1-phosphate + UDP-alpha-D-galactose (R00955, EC 2.7.7.12). Catalysed by UDPglucose--hexose-1-phosphate uridylyltransferase: galt (104928034).

## GDP-L-Fuc biosynthesis, L-Fuc => GDP-L-Fuc (module M01001, complete in this genome)
Step 1: L-Fucose => L-Fucose 1-phosphate. ATP + L-Fucose <=> ADP + L-Fucose 1-phosphate (R03161, EC 2.7.1.52). Catalysed by fucokinase: fcsk (104937043).
Step 2: L-Fucose 1-phosphate <=> GDP-L-fucose. GTP + L-Fucose 1-phosphate <=> Diphosphate + GDP-L-fucose (R01951, EC 2.7.7.30). Catalysed by fucose-1-phosphate guanylyltransferase: fpgt (109136587).

## UDP-Xyl/L-Ara biosynthesis, UDP-Glc => UDP-Xyl => UDP-L-Ala (module M00997, partly present)
Step 1: UDP-glucose => UDP-glucuronate. UDP-glucose + H2O + 2 NAD+ <=> UDP-glucuronate + 2 NADH + 2 H+ (R00286, EC 1.1.1.22). Catalysed by UDPglucose 6-dehydrogenase: ugdh (104934857).
Step 2: UDP-glucuronate => UDP-D-xylose. UDP-glucuronate <=> UDP-D-xylose + CO2 (R01384, EC 4.1.1.35). Catalysed by UDP-glucuronate decarboxylase: uxs1 (104932098).
Step 3: UDP-D-xylose <=> UDP-L-arabinose. Reaction R01473. No gene is listed for this step.

## Further reactions
* D-Fructose 6-phosphate => D-Glucosamine 6-phosphate. L-Glutamine + D-Fructose 6-phosphate <=> L-Glutamate + D-Glucosamine 6-phosphate (R00768, EC 2.6.1.16). Catalysed by glutamine---fructose-6-phosphate transaminase (isomerizing): gfpt2 (104922716), gfpt1 (104930651).
* N-Acetyl-alpha-D-galactosamine 1-phosphate <=> UDP-N-acetyl-D-galactosamine. UTP + N-Acetyl-alpha-D-galactosamine 1-phosphate <=> Diphosphate + UDP-N-acetyl-D-galactosamine (R10183, EC 2.7.7.83). Catalysed by UDP-N-acetylglucosamine/UDP-N-acetylgalactosamine diphosphorylase: uap1, uap1l1.
* D-Fructose 6-phosphate <=> D-Mannose 6-phosphate. D-Mannose 6-phosphate <=> D-Fructose 6-phosphate (R00772, EC 5.3.1.8). Catalysed by mannose-6-phosphate isomerase: mpi (104932120).
* UDP-glucose <=> UDP-alpha-D-galactose (R00291, EC 5.1.3.2). Catalysed by UDP-glucose 4-epimerase: gale (104919303).
* D-Glucuronate => D-Glucuronate 1-phosphate. ATP + D-Glucuronate <=> ADP + D-Glucuronate 1-phosphate (R01476, EC 2.7.1.43). Catalysed by glucuronokinase: gkup (104926451).
* D-Glucosamine 6-phosphate => D-Fructose 6-phosphate. D-Glucosamine 6-phosphate + H2O <=> D-Fructose 6-phosphate + Ammonia (R00765, EC 3.5.99.6). Catalysed by glucosamine-6-phosphate deaminase: 104934428, gnpda1 (104938351).
* UDP-N-acetyl-alpha-D-glucosamine => Chitin. UDP-N-acetyl-alpha-D-glucosamine + Chitin <=> UDP + Chitin (R02335, EC 2.4.1.16). Catalysed by chitin synthase: 104937682, chs1 (104938844).
* Chitin => N-Acetyl-D-glucosamine. Chitin + H2O <=> N-Acetyl-D-glucosamine + Chitin (R01206, EC 3.2.1.14). Catalysed by chitinase: 104924681, 104931822, chia.1 (104933900), 104933901, 104933902, 104933904, 104938654, 104939323.
* N-Acetyl-D-glucosamine <=> N-Acetyl-D-mannosamine (R01207, EC 5.1.3.8). Catalysed by N-acylglucosamine 2-epimerase: renbp (104917662).
* N-Acetyl-D-mannosamine => N-Acetyl-D-mannosamine 6-phosphate. ATP + N-Acetyl-D-mannosamine <=> ADP + N-Acetyl-D-mannosamine 6-phosphate (R02705, EC 2.7.1.60). Catalysed by bifunctional UDP-N-acetylglucosamine 2-epimerase / N-acetylmannosamine kinase: gne (109138649).
* N-Acetyl-D-glucosamine 6-phosphate => D-Glucosamine 6-phosphate. N-Acetyl-D-glucosamine 6-phosphate + H2O <=> D-Glucosamine 6-phosphate + Acetate (R02059, EC 3.5.1.25). Catalysed by N-acetylglucosamine-6-phosphate deacetylase: amdhd2 (104923353).
* D-Glucosamine => D-Glucosamine 6-phosphate. ATP + D-Glucosamine <=> ADP + D-Glucosamine 6-phosphate (R01961, EC 2.7.1.1). Catalysed by hexokinase: 104920178, hkdc1, hk2, 104932780, hk3.
* Chitin => Chitobiose. Chitin + H2O <=> Chitobiose + Chitin (R02334, EC 3.2.1.14). Catalysed by chitinase: 104924681, 104931822, chia.1, 104933901, 104933902, 104933904, 104938654, 104939323.
* Chitobiose => N-Acetyl-D-glucosamine. Chitobiose + H2O <=> 2 N-Acetyl-D-glucosamine (R00022, EC 3.2.1.52). Catalysed by hexosaminidase: hexa (104924344), hexb (104939348).
* alpha-D-Glucose 6-phosphate <=> beta-D-Fructose 6-phosphate (R02740, EC 5.3.1.9). Catalysed by glucose-6-phosphate isomerase: gpib (104920758), gpia (104939778).
* alpha-D-Glucose 6-phosphate <=> D-Fructose 6-phosphate (R13199, EC 5.3.1.9). Catalysed by glucose-6-phosphate isomerase: gpib, gpia.
* D-Fructose => D-Fructose 6-phosphate. ATP + D-Fructose <=> ADP + D-Fructose 6-phosphate (R00760, EC 2.7.1.1). Catalysed by hexokinase: 104920178, hkdc1, hk2, 104932780, hk3.
* N-Acetyl-D-galactosamine => N-Acetyl-alpha-D-galactosamine 1-phosphate. N-Acetyl-D-galactosamine + ATP <=> N-Acetyl-alpha-D-galactosamine 1-phosphate + ADP (R08967, EC 2.7.1.157). Catalysed by N-acetylgalactosamine kinase: galk2 (104940594).

## Compounds on the reference map, across all species
UDP-glucose; D-Glucose; UDP-N-acetyl-alpha-D-glucosamine; UDP-alpha-D-galactose; D-Fructose 6-phosphate; D-Fructose; GDP-mannose; D-Glucose 1-phosphate; N-Acetyl-D-glucosamine; D-Mannose; UDP-glucuronate; D-Xylose; UDP-D-xylose; D-Glucuronate; UDP-N-acetyl-D-galactosamine; D-Arabinose; L-Arabinose; alpha-D-Glucose; D-Mannose 6-phosphate; GDP-L-fucose; D-Glucosamine; D-Galacturonate; D-Glucosamine 6-phosphate; N-Acetyl-D-glucosamine 6-phosphate; GDP-glucose; alpha-D-Galactose 1-phosphate; Chitin; ADP-glucose; CDP-glucose; UDP-D-galacturonate; D-Mannose 1-phosphate; N-Acetyl-D-mannosamine; alpha-D-Glucose 6-phosphate; Pectin; Chitosan; dTDP-glucose; UDP-L-arabinose; GDP-D-mannuronate; alpha-D-Galactose; L-Fucose; UDP-N-acetylmuramate; N-Acetyl-D-galactosamine; UDP-N-acetyl-D-mannosamine; UDP-apiose; Chitobiose; D-Galactosamine; GDP-L-galactose; 1,4-beta-D-Xylan; Arabinan; N-Acetylmuramate; L-Fucose 1-phosphate; UDP-alpha-D-galactofuranose; alpha-D-Xylose 1-phosphate; beta-L-Arabinose 1-phosphate; 1-Phospho-alpha-D-galacturonate; N-Acetyl-D-mannosamine 6-phosphate; N-Acetyl-alpha-D-glucosamine 1-phosphate; UDP-N-acetyl-3-(1-carboxyvinyl)-D-glucosamine; D-Glucuronate 1-phosphate; D-Glucosaminide; alpha-D-Glucosamine 1-phosphate; N-Acetyl-D-galactosamine 6-phosphate; D-Galactosamine 6-phosphate; UDP-6-sulfoquinovose; GDP-L-gulose; alpha-D-Arabinopyranose 1-phosphate; N-Acetylmuramic acid 6-phosphate; GDP-D-arabinopyranose; N-Acetyl-alpha-D-galactosamine 1-phosphate; UDP-L-arabinofuranose; 1,6-Anhydro-N-acetyl-beta-muramate; N-Acetylmuramic acid alpha-1-phosphate; alpha-D-Galactosamine 1-phosphate

## Modules complete in this genome
* UDP-Glc biosynthesis, Glc => UDP-Glc (M00549)
* UDP-Gal biosynthesis, Gal => UDP-Gal (M00554)
* UDP-GlcNAc biosynthesis, GlcNAc => UDP-GlcNAc (M01003)
* GDP-Man biosynthesis, Man => GDP-Man (M01015)
* GDP-L-Fuc biosynthesis, L-Fuc => GDP-L-Fuc (M01001)
* GDP-Man biosynthesis, Fru-6P => GDP-Man (M01000)

## Related pathways
* Glycolysis / Gluconeogenesis; Pentose and glucuronate interconversions; Fructose and mannose metabolism; Galactose metabolism; Ascorbate and aldarate metabolism; Starch and sucrose metabolism; N-Glycan biosynthesis; Neomycin, kanamycin and gentamicin biosynthesis; Biosynthesis of various nucleotide sugars
